Organism: Pisum sativum
Source: MapMan bin assignment (PLAZA 5.0)

Genes assigned to this bin (2):
- Psat0s2561g0240
- Psat4g104720

MapMan bin: Protein translocation > endoplasmic reticulum > GET post-translational insertion system > component GET1
Identifier: 23.3.2.2
Parent bin: Protein translocation > endoplasmic reticulum > GET post-translational insertion system
